EMBL GEMs Auricoccus indicus S31: Oxidative Phosphorylation
Organism: Auricoccus indicus S31
10 reactions and 15 genes.
The model file names no subsystems; reactions are grouped by the subsystem or pathway that their identifiers have in BiGG, VMH, KEGG or MetaCyc, so a group may be only a fragment of its pathway.

- Glycerol 3-phosphate + Ubiquinone-8 => Dihydroxyacetone phosphate + Ubiquinol-8 in the cytosol. Glycerol-3-phosphate dehydrogenase (ubiquinone-8), encoded by WP_077140346.1.
- L-Lactate + Ubiquinone-8 => Pyruvate + Ubiquinol-8 in the cytosol. L-Lactate dehydrogenase (ubiquinone) (EC 1.1.2.3), encoded by WP_077139707.1 and WP_077139708.1 and WP_077139709.1.
- 2 H+ [cytosol] + Nitrate [cytosol] + Ubiquinol-8 [cytosol] => H2O [cytosol] + Nitrite [cytosol] + Ubiquinone-8 [cytosol] + 2 H+ [extracellular space]. Nitrate reductase (Ubiquinol-8), encoded by WP_077140959.1 and WP_077140960.1 and WP_077140961.1 and WP_077140962.1.
- Flavin adenine dinucleotide reduced + Ubiquinone-8 => Flavin adenine dinucleotide oxidized + Ubiquinol-8 in the cytosol. Succinate dehyrdogenase, encoded by WP_077140526.1 and WP_077140527.1 and WP_077140528.1.
- H+ + Nicotinamide adenine dinucleotide phosphate - reduced + Oxidized thioredoxin => Nicotinamide adenine dinucleotide phosphate + Reduced thioredoxin in the cytosol. Thioredoxin reductase (NADPH) (EC 1.8.1.9), encoded by WP_077140213.1 or WP_077140221.1 or WP_077140730.1 or WP_077140768.1.
- 2-Demethylmenaquinol 8 [cytosol] + Dimethyl sulfoxide [extracellular space] => 2-Demethylmenaquinone 8 [cytosol] + Dimethyl sulfide [extracellular space] + H2O [extracellular space]. Dimethyl sulfoxide reductase (Demethylmenaquinol 8), no gene assigned.
- 2-Demethylmenaquinone 8 + Glycerol 3-phosphate => 2-Demethylmenaquinol 8 + Dihydroxyacetone phosphate in the cytosol. Glycerol-3-phosphate dehydrogenase (demethylmenaquinone-8) (EC 1.1.99.5), encoded by WP_077140346.1.
- Glycerol 3-phosphate + Menaquinone 8 => Dihydroxyacetone phosphate + Menaquinol 8 in the cytosol. Glycerol-3-phosphate dehydrogenase (menaquinone-8), encoded by WP_077140346.1.
- 2 H+ [cytosol] + Menaquinol 8 [cytosol] + Nitrate [cytosol] => H2O [cytosol] + Menaquinone 8 [cytosol] + Nitrite [cytosol] + 2 H+ [extracellular space]. Nitrate reductase (Menaquinol-8), encoded by WP_077140959.1 and WP_077140960.1 and WP_077140961.1 and WP_077140962.1.
- L-Lactate + Menaquinone 8 => Menaquinol 8 + Pyruvate in the cytosol. L-Lactate dehydrogenase (menaquinone) (EC 1.1.2.3), encoded by WP_077139707.1 and WP_077139708.1 and WP_077139709.1.